Pathway: Sulfur metabolism - Bibersteinia trehalosi USDA-ARS-USMARC-189
KEGG pathway btrh00920
Organism: Bibersteinia trehalosi USDA-ARS-USMARC-189 (Prokaryotes > Bacteria > other Gammaproteobacteria > Bibersteinia)
Derived from the reference map by orthology, which does not show that the pathway is active here.
Class: Metabolism > Energy metabolism

Sulfur is an essential element for life and the metabolism of organic sulfur compounds plays an important role in the global sulfur cycle. Sulfur occurs in various oxidation states ranging from +6 in sulfate to -2 in sulfide (H2S). Sulfate reduction can occur in both an energy consuming assimilatory pathway and an energy producing dissimilatory pathway. The assimilatory pathway, which is found in a wide range of organisms, produces reduced sulfur compounds for the biosynthesis of S-containing amino acids and does not lead to direct excretion of sulfide. In the dissimilatory pathway, which is restricted to obligatory anaerobic bacterial and archaeal lineages, sulfate (or sulfur) is the terminal electron acceptor of the respiratory chain producing large quantities of inorganic sulfide. Both pathways start from the activation of sulfate by reaction with ATP to form adenylyl sulfate (APS). In the assimilatory pathway APS is converted to 3'-phosphoadenylyl sulfate (PAPS) and then reduced to sulfite, and sulfite is further reduced to sulfide by the assimilatory sulfite reductase. In the dissimilatory pathway APS is directly reduced to sulfite, and sulfite is further reduced to sulfide by the dissimilatory sulfite reductase. The capacity for oxidation of sulfur is quite widespread among bacteria and archaea, comprising phototrophs and chemolithoautotrophs. The SOX (sulfur-oxidation) system is a well-known sulfur oxidation pathway and is found in both photosynthetic and non-photosynthetic sulfur-oxidizing bacteria. Green sulfur bacteria and purple sulfur bacteria carry out anoxygenic photosynthesis with reduced sulfur compounds such as sulfide and elemental sulfur, as well as thiosulfate (in some species with the SOX system), as the electron donor for photoautotrophic growth. In some chemolithoautotrophic sulfur oxidizers (such as Thiobacillus denitrificans), it has been suggested that dissimilatory sulfur reduction enzymes operate in the reverse direction, forming a sulfur oxidation pathway from sulfite to APS and then to sulfate.

## Cysteine biosynthesis, serine => cysteine (module M00021, complete in this genome)
1. L-Serine => O-Acetyl-L-serine. L-Serine + Acetyl-CoA <=> O-Acetyl-L-serine + CoA (R00586, EC 2.3.1.30). Catalysed by serine O-acetyltransferase: F543_18640.
2. O-Acetyl-L-serine + Hydrogen sulfide => L-Cysteine. O-Acetyl-L-serine + Hydrogen sulfide <=> L-Cysteine + Acetate (R00897, EC 2.5.1.47). Catalysed by cysteine synthase: F543_19670.

## Further reactions
  Sulfite <=> Hydrogen sulfide. Hydrogen sulfide + 3 NADP+ + 3 H2O <=> Sulfite + 3 NADPH + 3 H+ (R00858, EC 1.8.1.2). Catalysed by sulfite reductase (NADPH) flavoprotein alpha-component: F543_10440.
  3'-Phosphoadenylyl sulfate => Adenylyl sulfate. 3'-Phosphoadenylyl sulfate + H2O <=> Adenylyl sulfate + Orthophosphate (R00508, EC 3.1.3.7). Catalysed by 3'(2'), 5'-bisphosphate nucleotidase: F543_17750.
  O-Succinyl-L-homoserine + Hydrogen sulfide => Succinate + L-Homocysteine. O-Succinyl-L-homoserine + Hydrogen sulfide <=> L-Homocysteine + Succinate (R01288, EC 2.5.1.48). Catalysed by cystathionine gamma-synthase: F543_10790.
  Hydrogen sulfide => Polysulfide. n Hydrogen sulfide + n Quinone <=> Polysulfide + n Hydroquinone (R10152, EC 1.8.5.4). Catalysed by sulfide:quinone oxidoreductase: F543_4740.
  Dimethyl sulfoxide => Dimethyl sulfide. Dimethyl sulfide + Menaquinone + H2O <=> Dimethyl sulfoxide + Menaquinol (R09501, EC 1.8.5.3). Catalysed by anaerobic dimethyl sulfoxide reductase subunit A: F543_12730; anaerobic dimethyl sulfoxide reductase subunit B: F543_12740; anaerobic dimethyl sulfoxide reductase subunit C: F543_12750.
  Thiosulfate => Sulfite. Thiosulfate + Cyanide ion <=> Sulfite + Thiocyanate (R01931, EC 2.8.1.1). Catalysed by thiosulfate sulfurtransferase: F543_16620.
  Tetrathionate => Thiosulfate. Tetrathionate + 2 e- <=> 2 Thiosulfate (R10150). Catalysed by tetrathionate reductase subunit A: F543_15740; tetrathionate reductase subunit B: F543_15800; tetrathionate reductase subunit C: F543_15790.
  L-Homoserine => O-Succinyl-L-homoserine. Succinyl-CoA + L-Homoserine <=> CoA + O-Succinyl-L-homoserine (R01777, EC 2.3.1.46). Catalysed by homoserine O-acetyltransferase/O-succinyltransferase: F543_14400.

## Compounds on the reference map, across all species
Acetate; Succinate; 3'-Phosphoadenylyl sulfate; Adenosine 3',5'-bisphosphate; Sulfate; L-Serine; L-Methionine; Acetaldehyde; Sulfur; Sulfite; L-Cysteine; L-Homocysteine; Propanoate; Adenylyl sulfate; Taurine; L-Homoserine; Hydrogen sulfide; Thiosulfate; Methanethiol; Acrylic acid; Dimethyl sulfide; Propenoyl-CoA; O-Acetyl-L-serine; 3-Hydroxypropanoate; O-Succinyl-L-homoserine; 4-Methylthio-2-oxobutanoic acid; Trithionate; Tetrathionate; S-Methyl-L-methionine; 2-(Methylthio)ethanesulfonate; S,S-Dimethyl-beta-propiothetin; 3-(Methylthio)propanoate; Dimethyl sulfone; Dimethyl sulfoxide; Methanesulfonic acid; Alkanesulfonate; S-Sulfanylglutathione; Polysulfide; 3-(Methylthio)propanoyl-CoA; 3-(Methylthio)acryloyl-CoA; (2R)-2-Hydroxy-4-(methylsulfanyl)butanoate; (2R)-4-(Dimethylsulfaniumyl)-2-hydroxybutanoate; Protein-trisulfide; 3-Aminopropyl(dimethyl)sulfanium; 3-Dimethylsulfoniopropionaldehyde

## Modules complete in this genome
  Cysteine biosynthesis, serine => cysteine (M00021)

## Related pathways
  Glycine, serine and threonine metabolism; Cysteine and methionine metabolism; Propanoate metabolism; Methane metabolism; Other carbon fixation pathways
